4-aminobutanoate degradation in Monodon monoceros

Class: Amino-acid degradation. Proteins placed by automatic annotation (unreviewed entries).

Member: succinate-semialdehyde dehydrogenase (NAD(+)) (EC 1.2.1.24); succinate-semialdehyde dehydrogenase [NAD(P)(+)] (EC 1.2.1.16). Genes: ALDH5A1 (A0A4U1F631)
  succinate semialdehyde + NAD(+) + H2O = succinate + NADH + 2 H(+) [RHEA:13217]
